Pathway: Selenocompound metabolism - Komagataeibacter saccharivorans
KEGG pathway ksc00450
Organism: Komagataeibacter saccharivorans (Prokaryotes > Bacteria > Alphaproteobacteria > Komagataeibacter)
Projected from a reference pathway through KEGG orthologs, so not all of it need apply to this organism.
Class: Metabolism > Metabolism of other amino acids

Reactions:
* L-Selenocysteine => L-Alanine + Hydrogen selenide. L-Selenocysteine + Reduced acceptor <=> Hydrogen selenide + L-Alanine + Acceptor (R03599, EC 4.4.1.16). Catalysed by cysteine desulfurase / selenocysteine lyase: csd_2 (CD178_02002).
* Selenate => Adenylyl selenate. ATP + Selenate <=> Diphosphate + Adenylyl selenate (R04929, EC 2.7.7.4). Catalysed by bifunctional enzyme CysN/CysC: cysNC (CD178_02331); sulfate adenylyltransferase subunit 2: cysD (CD178_02332).
* L-Selenocysteine => L-Selenocystathionine. O-Phosphorylhomoserine + L-Selenocysteine <=> L-Selenocystathionine + Orthophosphate (R04944, EC 2.5.1.48). Catalysed by cystathionine gamma-synthase: mdeA (CD178_00026).
* L-Selenocystathionine => Selenohomocysteine. L-Selenocystathionine + H2O <=> Selenohomocysteine + Ammonia + Pyruvate (R04941, EC 4.4.1.13). Catalysed by cysteine-S-conjugate beta-lyase: metC (CD178_02211).
* Selenohomocysteine => L-Selenomethionine. Selenohomocysteine + 5-Methyltetrahydropteroyltri-L-glutamate <=> L-Selenomethionine + Tetrahydropteroyltri-L-glutamate (R09365, EC 2.1.1.13). Catalysed by 5-methyltetrahydrofolate--homocysteine methyltransferase: metH (CD178_00878).
* L-Selenomethionine => Selenomethionyl-tRNA(Met). ATP + L-Selenomethionine + tRNA(Met) <=> AMP + Diphosphate + Selenomethionyl-tRNA(Met) (R04773, EC 6.1.1.10). Catalysed by methionyl-tRNA synthetase: metG (CD178_02238).
* L-Selenocysteine => L-Selenocystathionine. O-Succinyl-L-homoserine + L-Selenocysteine <=> L-Selenocystathionine + Succinate (R04946, EC 2.5.1.48). Catalysed by cystathionine gamma-synthase: mdeA.
* Selenite => Hydrogen selenide. Hydrogen selenide + 3 NADP+ + 3 H2O <=> Selenite + 3 NADPH + 5 H+ (R03596, EC 1.8.1.9). Catalysed by thioredoxin reductase (NADPH): CD178_01384, trxB (CD178_02162).
* Methylselenic acid => Methaneselenol. 2 NADPH + 2 H+ + Methylselenic acid <=> 2 NADP+ + 2 H2O + Methaneselenol (R09372, EC 1.8.1.9). Catalysed by thioredoxin reductase (NADPH): CD178_01384, trxB.
